xyloglucan biosynthesis

Organism: Linum usitatissimum
Source: FlaxCyc enzyme list, placed on PMN pathways by enzyme name (computationally predicted pathway/genome database)

Identifier: PWY-5936
Pathway class: Polysaccharide Biosynthesis
Evidence in the reference record: experimental
References: PMID 17011813, 12837954, 12032363

Summary (from the reference record of this pathway):
General Background Xyloglucan is the major component of the hemicellulose in cell walls of dicotyledon type I and non-graminaceous monocotyledons plants. It also exists in some seeds of trees growing in the tropical zone. Xyloglucan interacts with cellulose microfibrils via hydrogen bonds to form a structural network that is assumed to play a key role in cell wall integrity. Cross-linking between the xyloglucan chains is a major factor in the stability of the resulting three-dimensional matrix. Xyloglucan has a backbone of β-1,4-linked glucose residues, most of which are substituted in C-6 by α-D-xylosyl residues [PMID 8252539]. Some of the xylosyl residues are further substituted by (1,2)-β-D-galactosyl residues, and some of the galactosyl residues are capped by (1,2)-α-L-fucose [PMID 12837954, 17011813]. A common terminology uses G for basic non-substituted glucosyl units within a xylosylglycan, X for glucose residues substituted by α-D-xylose, L for glucose residues substituted by α-D-xylose and β-D-galactose, and F for glucose residues substituted by α-D-xylose, β-D-galactose and α-L-fucose. Fucosyl residues are typically absent from seed xyloglucans but present on the xyloglucans in the vegatative portions of the same plant. Most xylosylglucans consist of repeating heptasaccharide XXXG units. The average molecular weight of xyloglucan is more than 50 000. About This Pathway The biosynthesis of xyloglucan is still not well understood. It is well established that xyloglucan is assembled within Golgi stacks and transported in Golgi-derived vesicles to the cell wall. The glucan synthase that is involved in xyloglucan synthesis is likely encoded by AT3G28180 gene, characterized from Nasturtium and Arabidopsis [PMID 17488821]. Three xyloglucan 6-xylosyltransferase enzymes that catalyze the transfer of xylose from UDP-α-D-xylose onto β(1,4)-linked glucan chains have been reported from Arabidopsis thaliana [PMID 12032363, 16982611, 18557833]. Two of the enzymes (AT3G62720 and AT4G02500) were shown to preferentially add one xylose to unsubstituted glucans at the second position from the non-reducing end. When using cellohexaose (GGGGGG), the preferred substrate, the enzymes produced mostly GGXGGG, with GGXXGG also formed after long incubations with a high substrate ratio [PMID 16982611]. While the activity of the third enzyme, AT1G74380, has not been well characterized, it has been shown that a mutant lacking it shows a reduced xyloglucan content [PMID 18557833]. A xyloglucan galactosyltransferase (AT2G20370) that attaches an α-L-D-galactose residue specifically to the third xylose residue within the XXXG core structure has been reported from Arabidopsis [PMID 12837954]. Other galactosyltransferases may be necessary for galactosylation of other opsitions [PMID 15020758]. Finally, the Arabidopsis xyloglucan α-1,2-fucosyltransferase (AT2G03220) that attaches an α-L-fucose residue to the third xylose residue within the XXXG core structure has been identified and characterized [PMID 11854459].

Reaction steps:
1. UDP-α-D-glucose + a 1,4-β-D-glucan => a 1,4-β-D-glucan + UDP (EC 2.4.1.168; RXN-12419)
   no enzyme is linked to this step in the database
2. a 1,4-β-D-glucan + UDP-α-D-xylose => a GXGG xylogulcan + UDP (EC 2.4.2.39; RXN-9461)
   enzyme: xyloglucan 6-xylosyltransferase, encoded by LUS10039440.G, LUS10039475.G, LUS10018651.G, LUS10002870.G, LUS10025886.G, LUS10011550.G, LUS10019265.G, LUS10019076.G, LUS10020120.G, LUS10020121.G, LUS10026923.G, LUS10038217.G, LUS10037516.G, LUS10037514.G, LUS10037519.G, LUS10037520.G, LUS10037521.G, LUS10015721.G, LUS10021631.G, LUS10000563.G, LUS10007715.G
3. a GXGG xylogulcan + 2 UDP-α-D-xylose => an XXXG xylogulcan + 2 UDP + 2 H+ (EC 2.4.2.39; RXN-12415)
   enzyme: xyloglucan 6-xylosyltransferase, encoded by LUS10039440.G, LUS10039475.G, LUS10018651.G, LUS10002870.G, LUS10025886.G, LUS10011550.G, LUS10019265.G, LUS10019076.G, LUS10020120.G, LUS10020121.G, LUS10026923.G, LUS10038217.G, LUS10037516.G, LUS10037514.G, LUS10037519.G, LUS10037520.G, LUS10037521.G, LUS10015721.G, LUS10021631.G, LUS10000563.G, LUS10007715.G
4. UDP-α-D-galactose + an XXXG xylogulcan => an XXLG xylogulcan + UDP (RXN-9462)
   enzyme: xyloglucan galactosyltransferase, encoded by LUS10006694.G, LUS10004967.G, LUS10015022.G, LUS10001578.G, LUS10005566.G, LUS10005567.G, LUS10028924.G, LUS10010677.G, LUS10024961.G, LUS10000604.G, LUS10027386.G, LUS10016532.G, LUS10007426.G, LUS10022862.G, LUS10031685.G, LUS10007037.G, LUS10004341.G, LUS10013701.G, LUS10001028.G, LUS10003440.G, LUS10005492.G, LUS10040003.G
5. UDP-α-D-galactose + an XXLG xylogulcan => an XLLG xylogulcan + UDP (RXN-12418)
   no enzyme is linked to this step in the database
6. GDP-β-L-fucose + an XLLG xylogulcan => an XLFG xylogulcan + GDP + H+ (EC 2.4.1; RXN-9463)
   no enzyme is linked to this step in the database

Genes (43): LUS10039440.G, LUS10039475.G, LUS10018651.G, LUS10002870.G, LUS10025886.G, LUS10011550.G, LUS10019265.G, LUS10019076.G, LUS10020120.G, LUS10020121.G, LUS10026923.G, LUS10038217.G, LUS10037516.G, LUS10037514.G, LUS10037519.G, LUS10037520.G, LUS10037521.G, LUS10015721.G, LUS10021631.G, LUS10000563.G, LUS10007715.G, LUS10006694.G, LUS10004967.G, LUS10015022.G, LUS10001578.G, LUS10005566.G, LUS10005567.G, LUS10028924.G, LUS10010677.G, LUS10024961.G, LUS10000604.G, LUS10027386.G, LUS10016532.G, LUS10007426.G, LUS10022862.G, LUS10031685.G, LUS10007037.G, LUS10004341.G, LUS10013701.G, LUS10001028.G, LUS10003440.G, LUS10005492.G, LUS10040003.G
